Riboflavin biosynthesis in Rheinheimera salexigens

Class: Cofactor biosynthesis. Proteins placed by automatic annotation (unreviewed entries).

Sub-pathway: 2-hydroxy-3-oxobutyl phosphate from D-ribulose 5-phosphate
Step 1 of 1: 3,4-dihydroxy-2-butanone-4-phosphate synthase (EC 4.1.99.12). Genes: ribB (BI198_06795, A0A1E7Q5H1)
  D-ribulose 5-phosphate = (2S)-2-hydroxy-3-oxobutyl phosphate + formate + H(+) [RHEA:18457]

Sub-pathway: 5-amino-6-(D-ribitylamino)uracil from GTP
Step 1 of 4: GTP cyclohydrolase II (EC 3.5.4.25). Genes: ribA (BI198_08715, A0A1E7Q6A0)
  GTP + 4 H2O = 2,5-diamino-6-hydroxy-4-(5-phosphoribosylamino)-pyrimidine + formate + 2 phosphate + 3 H(+) [RHEA:23704]
Step 2 of 4: diaminohydroxyphosphoribosylaminopyrimidine deaminase (EC 3.5.4.26); 5-amino-6-(5-phosphoribosylamino)uracil reductase (EC 1.1.1.193). Genes: BI198_06785 (A0A1E7Q587)
  2,5-diamino-6-hydroxy-4-(5-phosphoribosylamino)-pyrimidine + H2O + H(+) = 5-amino-6-(5-phospho-D-ribosylamino)uracil + NH4(+) [RHEA:21868]
  5-amino-6-(5-phospho-D-ribitylamino)uracil + NADP(+) = 5-amino-6-(5-phospho-D-ribosylamino)uracil + NADPH + H(+) [RHEA:17845]

Sub-pathway: riboflavin from 2-hydroxy-3-oxobutyl phosphate and 5-amino-6-(D-ribitylamino)uracil
Step 1 of 2: 6,7-dimethyl-8-ribityllumazine synthase (EC 2.5.1.78). Genes: ribH (BI198_06800, A0A1E7Q572)
  (2S)-2-hydroxy-3-oxobutyl phosphate + 5-amino-6-(D-ribitylamino)uracil = 6,7-dimethyl-8-(1-D-ribityl)lumazine + phosphate + 2 H2O + H(+) [RHEA:26152]
